L-homocysteine biosynthesis in Halomonas caseinilytica

Class: Amino-acid biosynthesis. Proteins placed by automatic annotation (unreviewed entries).

Sub-pathway: L-homocysteine from S-adenosyl-L-homocysteine
Step 1 of 1: adenosylhomocysteinase (EC 3.13.2.1). Genes: ahcY (SAMN05192556_1164, A0A1M7ATE6)
  S-adenosyl-L-homocysteine + H2O = L-homocysteine + adenosine [RHEA:21708]
